Organism: Rubrivivax gelatinosus IL144, genome GCF_000284255.1 (Betaproteobacteria); 5 of 8 orthologous groups of one pathway present.

- UbiE, Ubiquinone/menaquinone biosynthesis C-methylase UbiE/MenG (COG2226): RGE_RS00965 (WP_014426435.1, 211 aa), RGE_RS03150 (WP_014426859.1, 274 aa), RGE_RS05225 (WP_014427279.1, 243 aa), RGE_RS09315 (WP_014428114.1, 194 aa), RGE_RS10145 (WP_014428285.1, 293 aa), RGE_RS10400 (WP_014428336.1, 233 aa), RGE_RS15940 (WP_014429474.1, 276 aa), RGE_RS16465 (WP_014429578.1, 251 aa)
- CypX, Cytochrome P450 (COG2124; EC 1.14.14.46): RGE_RS11080 (WP_014428475.1, 429 aa)
  a C2-C8-saturated long-chain fatty acyl-[ACP] + 2 reduced [flavodoxin] + 3 O2 = 6-carboxyhexanoyl-[ACP] + a fatty aldehyde + 2 oxidized [flavodoxin] + 3 H2O + 3 H(+)
- BioA, Adenosylmethionine-8-amino-7-oxononanoate aminotransferase (COG0161; EC 2.6.1.62): RGE_RS12325 (WP_148280175.1, 426 aa), RGE_RS12750 (WP_014428823.1, 435 aa), RGE_RS12770 (WP_014428827.1, 460 aa)
  (8S)-8-amino-7-oxononanoate + S-adenosyl-L-methionine = S-adenosyl-4-methylsulfanyl-2-oxobutanoate + (7R,8S)-7,8-diammoniononanoate
- BioB, Biotin synthase (COG0502; EC 2.8.1.6): RGE_RS06070 (WP_014427454.1, 327 aa)
  (4R,5S)-dethiobiotin + (sulfur carrier)-SH + 2 reduced [2Fe-2S]-[ferredoxin] + 2 S-adenosyl-L-methionine = (sulfur carrier)-H + biotin + 2 5'-deoxyadenosine + 2 L-methionine + 2 oxidized [2Fe-2S]-[ferredoxin]
- BirA2, Biotin-protein ligase (COG0340; EC 6.3.4.15): RGE_RS21860 (WP_014430658.1, 307 aa)
  biotin + L-lysyl-[protein] + ATP = N(6)-biotinyl-L-lysyl-[protein] + AMP + diphosphate + H(+)
Not found in this genome: BioW (COG1424), BioF (COG0156), BioD (COG0132)

Pathway or system: Biotin biosynthesis.
